NAD(+) biosynthesis in Rhodovulum imhoffii

Class: Cofactor biosynthesis. Proteins placed by automatic annotation (unreviewed entries).

Sub-pathway: iminoaspartate from L-aspartate (oxidase route)
Step 1 of 1: L-aspartate oxidase (EC 1.4.3.16). Genes: C8N32_101238 (A0A2T5BWS5)
  L-aspartate + O2 = iminosuccinate + H2O2 [RHEA:25876]

Sub-pathway: nicotinate D-ribonucleotide from nicotinate
Step 1 of 1: nicotinate phosphoribosyltransferase (EC 6.3.4.21). Genes: pncB (C8N32_10435, A0A2T5BTX2)
  5-phospho-alpha-D-ribose 1-diphosphate + nicotinate + ATP + H2O = nicotinate beta-D-ribonucleotide + ADP + phosphate + diphosphate [RHEA:36163]

Sub-pathway: quinolinate from iminoaspartate
Step 1 of 1: quinolinate synthase (EC 2.5.1.72). Genes: nadA (C8N32_101237, A0A2T5BWM6)
  iminosuccinate + dihydroxyacetone phosphate = quinolinate + phosphate + 2 H2O + H(+) [RHEA:25888]

Sub-pathway: nicotinate D-ribonucleotide from quinolinate
Step 1 of 1: nicotinate-nucleotide diphosphorylase (carboxylating) (EC 2.4.2.19). Genes: C8N32_101239 (A0A2T5BWL9)
  nicotinate beta-D-ribonucleotide + CO2 + diphosphate = quinolinate + 5-phospho-alpha-D-ribose 1-diphosphate + 2 H(+) [RHEA:12733]

Sub-pathway: deamido-NAD(+) from nicotinate D-ribonucleotide
Step 1 of 1: nicotinate-nucleotide adenylyltransferase (EC 2.7.7.18). Genes: nadD (C8N32_101154, A0A2T5BWC5)
  nicotinate beta-D-ribonucleotide + ATP + H(+) = deamido-NAD(+) + diphosphate [RHEA:22860]

Sub-pathway: NAD(+) from deamido-NAD(+) (L-Gln route)
Step 1 of 1: NAD(+) synthase (glutamine-hydrolyzing) (EC 6.3.5.1). Genes: nadE (C8N32_101123, A0A2T5BWC9)
  deamido-NAD(+) + L-glutamine + ATP + H2O = L-glutamate + AMP + diphosphate + NAD(+) + H(+) [RHEA:24384]
